Sulfur metabolism - Fervidibacillus halotolerans
KEGG pathway fhl00920
Organism: Fervidibacillus halotolerans (Prokaryotes > Bacteria > Bacilli > Fervidibacillus)
Projected from a reference pathway through KEGG orthologs, so not all of it need apply to this organism.
Only part of this genome's gene assignments is listed here.
Class: Metabolism > Energy metabolism

[Cysteine biosynthesis, serine => cysteine (module M00021, complete in this genome)]
1) L-Serine => O-Acetyl-L-serine. L-Serine + Acetyl-CoA <=> O-Acetyl-L-serine + CoA (R00586, EC 2.3.1.30). Catalysed by serine O-acetyltransferase: cysE (OE105_12640).
2) O-Acetyl-L-serine + Hydrogen sulfide => L-Cysteine. O-Acetyl-L-serine + Hydrogen sulfide <=> L-Cysteine + Acetate (R00897, EC 2.5.1.47). Catalysed by cysteine synthase: cysK (OE105_12535).

[Modules complete in this genome]
* Cysteine biosynthesis, serine => cysteine (M00021)
